Organism: Acidiferrobacter SPIII 3, genome GCF_003184265.1 (Gammaproteobacteria); 7 of 12 orthologous groups of one pathway present.

- RlmE, 23S rRNA U2552 (ribose-2'-O)-methylase RlmE/FtsJ (COG0293; EC 2.1.1.166): C4901_RS04535 (WP_110136323.1, 208 aa)
- RlmH, 23S rRNA pseudoU1915 N3-methylase RlmH (COG1576; EC 2.1.1.177): C4901_RS02865 (WP_110136047.1, 158 aa)
- RlmJ, 23S rRNA A2030 N6-methylase RlmJ (COG2961; EC 2.1.1.266): C4901_RS02190 (WP_168185497.1, 265 aa)
- RlmK, 23S rRNA G2069 N7-methylase RlmK or C1962 C5-methylase RlmI (COG1092; EC 2.1.1.264): C4901_RS15940 (WP_110138173.1, 398 aa)
- RlmN, 23S rRNA A2503 and tRNA A37 adenine C2-methylase RlmN (COG0820; EC 2.1.1.192): C4901_RS10865 (WP_240611755.1, 340 aa)
- RlhA, 23S rRNA C2501 and tRNA U34 5'-hydroxylation protein RlhA/YrrN/YrrO (COG0826): C4901_RS01290 (WP_110135786.1, 335 aa), C4901_RS01295 (WP_110135787.1, 294 aa)
- RluA, 23S rRNA- or tRNA-specific pseudouridine synthase RluA (COG0564; EC 5.4.99.28;EC 5.4.99.29): C4901_RS08400 (WP_205736275.1, 310 aa), C4901_RS09545 (WP_110137131.1, 145 aa)
Not found in this genome: RlmF (COG3129), RlmL (COG0116), RlmM (COG2933), MrnC (COG1939), YhaM (COG3481)

Pathway or system: 23S rRNA modification.
